Pathway: Biosynthesis of siderophore group nonribosomal peptides - Comamonas terrigena
KEGG pathway ctez01053
Organism: Comamonas terrigena (Prokaryotes > Bacteria > Betaproteobacteria > Comamonas)
Derived from the reference map by orthology, which does not show that the pathway is active here.
Only part of this genome's gene assignments is listed here.
Class: Metabolism > Metabolism of terpenoids and polyketides

Reactions:
- Isochorismate => Salicylate. Isochorismate <=> Salicylate + Pyruvate (R06602, EC 4.2.99.21). Catalysed by isochorismate pyruvate lyase: CT3_38870.
